A KEGG organism pathway
Organism: Poecilia mexicana (shortfin molly) (Eukaryotes > Animals > Fishes > other Teleostei)
Derived from the reference map by orthology, which does not show that the pathway is active here.

Reaction sequence 1
Step 1: Lactosylceramide => GM3. CMP-N-acetylneuraminate + Lactosylceramide <=> CMP + GM3 (R05937, EC 2.4.3.9). Catalysed by lactosylceramide alpha-2,3-sialyltransferase (sialyltransferase 9): st3gal5 (106931039).
Step 2: GM3 => GD3. CMP-N-acetylneuraminate + GM3 <=> CMP + GD3 (R05940, EC 2.4.3.8). Catalysed by alpha-N-acetylneuraminate alpha-2,8-sialyltransferase (sialyltransferase 8A): st8sia1 (106931844).
Step 3: GD3 => GT3. CMP-N-acetylneuraminate + GD3 <=> CMP + GT3 (R05947, EC 2.4.3.8). Catalysed by alpha-N-acetyl-neuraminate alpha-2,8-sialyltransferase (sialyltransferase 8E): st8sia5 (106931064); alpha-N-acetylneuraminate alpha-2,8-sialyltransferase (sialyltransferase 8A): st8sia1.

Further reactions
  Lactosylceramide => GA2. UDP-N-acetyl-D-galactosamine + Lactosylceramide <=> UDP + GA2 (R05938, EC 2.4.1.92). Catalysed by (N-Acetylneuraminyl)-galactosylglucosylceramide N-acetylgalactosaminyltransferase: 106908770, 106909689, b4galnt1a (106920821), 106920822.
  GA2 => Asialo-GM1. UDP-D-galactose + GA2 <=> UDP + Asialo-GM1 (R05956, EC 2.4.1.62). Catalysed by ganglioside galactosyltransferase: b3galt4 (106905585).
  Asialo-GM1 => GM1b. CMP-N-acetylneuraminate + Asialo-GM1 <=> CMP + GM1b (R05957, EC 2.4.3.2). Catalysed by beta-galactoside alpha-2,3-sialyltransferase (sialyltransferase 4A): 106911823, 106924718; beta-galactoside alpha-2,3-sialyltransferase (sialyltransferase 4B): st3gal2 (106923923).
  GM1b => GD1c. CMP-N-acetylneuraminate + GM1b <=> CMP + GD1c (R05958). Catalysed by alpha-N-acetyl-neuraminate alpha-2,8-sialyltransferase (sialyltransferase 8E): st8sia5.
  GM1b => GD1a. CMP-N-acetylneuraminate + GM1b <=> CMP + GD1a (R05959, EC 2.4.3.7). Catalysed by N-acetylgalactosaminide alpha-2,6-sialyltransferase (sialyltransferase 7C): st6galnac3 (106922380); N-acetylgalactosaminide alpha-2,6-sialyltransferase (sialyltransferase 7D): st6galnac4 (106913132); N-acetylgalactosaminide alpha-2,6-sialyltransferase (sialyltransferase 7E): st6galnac5a (106922378), st6galnac5b (106925915).
  GM3 => GM2. UDP-N-acetyl-D-galactosamine + GM3 <=> UDP + GM2 (R05939, EC 2.4.1.92). Catalysed by (N-Acetylneuraminyl)-galactosylglucosylceramide N-acetylgalactosaminyltransferase: 106908770, 106909689, b4galnt1a, 106920822.
  GM2 => GM1. UDP-D-galactose + GM2 <=> UDP + GM1 (R05941, EC 2.4.1.62). Catalysed by ganglioside galactosyltransferase: b3galt4.
  GM1 => GD1a. CMP-N-acetylneuraminate + GM1 <=> CMP + GD1a (R05942, EC 2.4.3.2). Catalysed by beta-galactoside alpha-2,3-sialyltransferase (sialyltransferase 4A): 106911823, 106924718; beta-galactoside alpha-2,3-sialyltransferase (sialyltransferase 4B): st3gal2.
  GD1a => GT1a. CMP-N-acetylneuraminate + GD1a <=> CMP + GT1a (R05943, EC 2.4.3.-). Catalysed by alpha-N-acetyl-neuraminate alpha-2,8-sialyltransferase (sialyltransferase 8E): st8sia5.
  GM1 => GM2. GM1 + H2O <=> GM2 + D-Galactose (R06010, EC 3.2.1.23). Catalysed by beta-galactosidase: glb1 (106919316).
  GM2 => GM3. GM2 + H2O <=> GM3 + N-Acetyl-D-galactosamine (R06004, EC 3.2.1.52). Catalysed by hexosaminidase: hexb (106908182), hexa (106927151).
  GD3 => GD2. UDP-N-acetyl-D-galactosamine + GD3 <=> UDP + GD2 (R05946, EC 2.4.1.92). Catalysed by (N-Acetylneuraminyl)-galactosylglucosylceramide N-acetylgalactosaminyltransferase: 106908770, 106909689, b4galnt1a, 106920822.
  GD2 => GD1b. UDP-D-galactose + GD2 <=> UDP + GD1b (R05948, EC 2.4.1.62). Catalysed by ganglioside galactosyltransferase: b3galt4.
  GD1b => GT1b. CMP-N-acetylneuraminate + GD1b <=> CMP + GT1b (R05949, EC 2.4.3.2). Catalysed by beta-galactoside alpha-2,3-sialyltransferase (sialyltransferase 4A): 106911823, 106924718; beta-galactoside alpha-2,3-sialyltransferase (sialyltransferase 4B): st3gal2.
  GT1b => GQ1b. CMP-N-acetylneuraminate + GT1b <=> CMP + GQ1b (R05950, EC 2.4.99.-). Catalysed by alpha-N-acetyl-neuraminate alpha-2,8-sialyltransferase (sialyltransferase 8E): st8sia5.
  GT3 => GT2. UDP-N-acetyl-D-galactosamine + GT3 <=> UDP + GT2 (R05952, EC 2.4.1.92). Catalysed by (N-Acetylneuraminyl)-galactosylglucosylceramide N-acetylgalactosaminyltransferase: 106908770, 106909689, b4galnt1a, 106920822.
  GT2 => GT1c. UDP-D-galactose + GT2 <=> UDP + GT1c (R05953, EC 2.4.1.62). Catalysed by ganglioside galactosyltransferase: b3galt4.

Other genes on the map
  slc33a1 (106928686): MFS transporter, PAT family, solute carrier family 33 (acetyl-CoA transportor), member 1 [K03372; EC 2.3.1.-]

The pathway described above: Glycosphingolipid biosynthesis - ganglio series - Poecilia mexicana (shortfin molly)
KEGG pathway pmei00604
Class: Metabolism > Glycan biosynthesis and metabolism

Modules complete in this genome
  Glycosphingolipid biosynthesis, ganglio series, LacCer => GT3 (M00069)
